3-deoxy-D-manno-octulosonate biosynthesis in Roseateles puraquae

Class: Carbohydrate biosynthesis. Proteins placed by automatic annotation (unreviewed entries).

Sub-pathway: 3-deoxy-D-manno-octulosonate from D-ribulose 5-phosphate
Step 2 of 3: 3-deoxy-8-phosphooctulonate synthase (EC 2.5.1.55). Genes: kdsA (CDO81_01615, A0A254NBT6)
  D-arabinose 5-phosphate + phosphoenolpyruvate + H2O = 3-deoxy-alpha-D-manno-2-octulosonate-8-phosphate + phosphate [RHEA:14053]
